A KEGG organism pathway
Organism: Paraburkholderia megapolitana (Prokaryotes > Bacteria > Betaproteobacteria > Paraburkholderia)
The steps and any description are KEGG's general ones. This genome's genes are matched to them by orthology.

[Reactions]
- 3-Oxo-OPC8-CoA => OPC6-CoA. OPC6-CoA + Acetyl-CoA <=> CoA + 3-Oxo-OPC8-CoA (R07891, EC 2.3.1.16). Catalysed by acetyl-CoA acyltransferase: FNZ07_22745, FNZ07_30515.
- 3-Oxo-OPC6-CoA => OPC4-CoA. OPC4-CoA + Acetyl-CoA <=> CoA + 3-Oxo-OPC6-CoA (R07895, EC 2.3.1.16). Catalysed by acetyl-CoA acyltransferase: FNZ07_22745, FNZ07_30515.
- 3-Oxo-OPC4-CoA => (+)-7-Isojasmonic acid CoA. (+)-7-Isojasmonic acid CoA + Acetyl-CoA <=> CoA + 3-Oxo-OPC4-CoA (R07899, EC 2.3.1.16). Catalysed by acetyl-CoA acyltransferase: FNZ07_22745, FNZ07_30515.

[Compounds on the reference map, across all species]
Phosphatidylcholine; (9S,13S,15Z)-12-Oxophyto-10,15-dienoate; (9Z,15Z)-(13S)-12,13-Epoxyoctadeca-9,11,15-trienoic acid; (9S,13S,15Z)-12-Oxo-10,11-dihydrophyto-15-enoate; 13(S)-HPOT; (9Z,12Z,15Z)-Octadecatrienoic acid; (-)-Jasmonic acid; 3-Hexenol; Methyl jasmonate; Stearidonic acid; Traumatic acid; Traumatin; 3-Hexenal; 12-Oxo-9(Z)-dodecenoic acid; 13(S)-HOT; (+)-7-Isojasmonic acid; (+)-7-Isomethyljasmonate; Etherolenic acid; Colnelenic acid; 9(S)-HPOT; 9-Oxononanoic acid; 3,6-Nonadienal; 9,10-EOT; 10-OPDA; 9(S)-HOT; OPC8-CoA; trans-2-Enoyl-OPC8-CoA; 3-Oxo-OPC8-CoA; OPC6-CoA; trans-2-Enoyl-OPC6-CoA; 3-Oxo-OPC6-CoA; OPC4-CoA; trans-2-Enoyl-OPC4-CoA; 3-Oxo-OPC4-CoA; (+)-7-Isojasmonic acid CoA; 2(R)-HPOT; 2(R)-HOT; Heptadecatrienal; Norlinolenic acid; Volicitin; 17-Hydroxylinolenic acid; (3Z)-Hex-3-en-1-yl acetate; 9-Hydroxy-12-oxo-10(E),15(Z)-octadecadienoic acid; 9-Hydroxy-12-oxo-15(Z)-octadecenoic acid

The pathway described above: alpha-Linolenic acid metabolism - Paraburkholderia megapolitana
KEGG pathway pmeg00592
Class: Metabolism > Lipid metabolism
